Protein biosynthesis > organelle machinery > plastidial ribosome > large ribosomal subunit proteome > component psRPL29
Medicago truncatula, MapMan bin assignment (PLAZA 5.0)

Identifier: 17.7.2.1.25
Parent bin: Protein biosynthesis > organelle machinery > plastidial ribosome > large ribosomal subunit proteome

Genes assigned to this bin (1):
- Medtr8g090185
